GMP biosynthesis in Peteryoungia glycinendophytica

Class: Purine metabolism. Proteins placed by automatic annotation (unreviewed entries).

Sub-pathway: GMP from XMP (L-Gln route)
Step 1 of 1: GMP synthase (glutamine-hydrolyzing) (EC 6.3.5.2). Genes: guaA (FJQ55_01400, A0A504US48)
  XMP + L-glutamine + ATP + H2O = GMP + L-glutamate + AMP + diphosphate + 2 H(+) [RHEA:11680]
